IMP biosynthesis via salvage pathway in Streptomyces prasinopilosus

Class: Purine metabolism. Proteins placed by automatic annotation (unreviewed entries).

Sub-pathway: IMP from hypoxanthine
Step 1 of 1: hypoxanthine phosphoribosyltransferase (EC 2.4.2.8). Genes: SAMN05216505_109156 (A0A1G6VZ57)
  GMP + diphosphate = guanine + 5-phospho-alpha-D-ribose 1-diphosphate [RHEA:25424]
  IMP + diphosphate = hypoxanthine + 5-phospho-alpha-D-ribose 1-diphosphate [RHEA:17973]
